# Lysine degradation - Gimibacter soli
KEGG pathway gso00310
Organism: Gimibacter soli (Prokaryotes > Bacteria > Alphaproteobacteria > Gimibacter)
Genes are placed on KEGG's reference pathway by orthology. The organism may not use every step.
Class: Metabolism > Amino acid metabolism

## Reactions
- 5-Oxopentanoate <=> Glutarate. 5-Oxopentanoate + NAD+ + H2O <=> Glutarate + NADH + H+ (R02401, EC 1.2.1.20). Catalysed by succinate-semialdehyde dehydrogenase / glutarate-semialdehyde dehydrogenase: PH603_12700, PH603_16260.
- Glutarate => Glutaryl-CoA. Glutarate + Succinyl-CoA <=> Glutaryl-CoA + Succinate (R13035, EC 2.8.3.-). Catalysed by glutaryl-CoA transferase: PH603_14545.
- Glutaryl-CoA => Crotonoyl-CoA. Glutaryl-CoA + Electron-transferring flavoprotein <=> Crotonoyl-CoA + Reduced electron-transferring flavoprotein + CO2 (R02488, EC 1.3.8.6). Catalysed by glutaryl-CoA dehydrogenase: PH603_13290.
- Crotonoyl-CoA => (S)-3-Hydroxybutanoyl-CoA. (S)-3-Hydroxybutanoyl-CoA <=> Crotonoyl-CoA + H2O (R03026, EC 4.2.1.17). Catalysed by enoyl-CoA hydratase: PH603_01155; 3-hydroxyacyl-CoA dehydrogenase / enoyl-CoA hydratase / 3-hydroxybutyryl-CoA epimerase: PH603_03830.
- (S)-3-Hydroxybutanoyl-CoA <=> Acetoacetyl-CoA. (S)-3-Hydroxybutanoyl-CoA + NAD+ <=> Acetoacetyl-CoA + NADH + H+ (R01975, EC 1.1.1.35). Catalysed by 3-hydroxyacyl-CoA dehydrogenase / enoyl-CoA hydratase / 3-hydroxybutyryl-CoA epimerase: PH603_03830.
- Acetoacetyl-CoA => Acetyl-CoA. 2 Acetyl-CoA <=> CoA + Acetoacetyl-CoA (R00238, EC 2.3.1.9). Catalysed by acetyl-CoA C-acetyltransferase: PH603_03835, PH603_09375.
- L-Lysine <=> D-Lysine (R00460, EC 5.1.1.10). Catalysed by amino-acid racemase: PH603_01000.
- L-2-Aminoadipate 6-semialdehyde <=> L-2-Aminoadipate (R13037). Catalysed by L-aminoadipate-semialdehyde dehydrogenase: PH603_15780.
- [Dihydrolipoyllysine-residue succinyltransferase] S-glutaryldihydrolipoyllysine => Glutaryl-CoA. Glutaryl-CoA + Enzyme N6-(dihydrolipoyl)lysine <=> CoA + [Dihydrolipoyllysine-residue succinyltransferase] S-glutaryldihydrolipoyllysine (R02571, EC 2.3.1.61). Catalysed by 2-oxoglutarate dehydrogenase E2 component (dihydrolipoamide succinyltransferase): odhB (PH603_15835).
- Enzyme N6-(dihydrolipoyl)lysine => Enzyme N6-(lipoyl)lysine. Enzyme N6-(dihydrolipoyl)lysine + NAD+ <=> Enzyme N6-(lipoyl)lysine + NADH + H+ (R07618, EC 1.8.1.4). Catalysed by dihydrolipoyl dehydrogenase: lpdA (PH603_10350), lpdA (PH603_15830).
- D-Lysine <=> 6-Amino-2-oxohexanoate. D-Lysine + 2-Oxo acid <=> 6-Amino-2-oxohexanoate + D-Amino acid (R02851, EC 2.6.1.21). Catalysed by D-alanine transaminase: PH603_16275.
- 4-Trimethylammoniobutanal => 4-Trimethylammoniobutanoate. 4-Trimethylammoniobutanal + NAD+ + H2O <=> 4-Trimethylammoniobutanoate + NADH + H+ (R03283, EC 1.2.1.3). Catalysed by aldehyde dehydrogenase (NAD+): PH603_06955.
